Sulfur relay system - Ectopseudomonas chengduensis
KEGG pathway pche04122
Organism: Ectopseudomonas chengduensis (Prokaryotes > Bacteria > other Gammaproteobacteria > Ectopseudomonas)
Derived from the reference map by orthology, which does not show that the pathway is active here.
Class: Genetic Information Processing > Folding, sorting and degradation

Ubiquitin and ubiquitin-like proteins (Ubls) are signalling messengers that control many cellular functions, such as cell proliferation, apoptosis, and DNA repair. It is suggested that Ub-protein modification evolved from prokaryotic sulfurtransfer systems. Molybdenum cofactor (Moco) and thiamin are sulfur-containing cofactors whose biosynthesis includes a key sulfur transfer step that uses unique sulfur carrier proteins, MoaD and ThiS. Ubiquitin, MoaD, and ThiS are all structurally related proteins whose C-termini are activated through adenylation by homologous E1-like enzymes. s2T biosynthesis may share similar chemistry with Moco and thiamin synthesis. In Saccharomyces cerevisiae, Urm1 and Uba4 function as part of a ubl protein conjugation system, though they have sequence homology to bacterial sulfur-transfer enzymes and the ability to function in sulfur transfer.

## Interactions and regulation (reference wiring, genes placed by orthology)
* QYM18_01830 [iscS] activates QYM18_06350 [TST]/QYM18_10750 [TST]/QYM18_16820 [TST].
* QYM18_01830 [iscS] activates tusA/QYM18_23145 [tusA].
* tusA/QYM18_23145 [tusA] activates tusD.
* tusD activates tusC and QYM18_18955 [tusE].
* QYM18_18955 [tusE] activates mnmA by binding.
* QYM18_12825 [moaD] binds QYM18_13035 [moeB].
* QYM18_12825 [moaD] activates moaE.
* QYM18_01830 [iscS] activates QYM18_13035 [moeB].
* tusB activates tusC.
* QYM18_01830 [iscS] activates thiI.

## Genes
* QYM18_01830: IscS subfamily cysteine desulfurase [K04487; EC 2.8.1.7]
* QYM18_06350: sulfurtransferase [K01011; EC 2.8.1.1, 2.8.1.2]
* QYM18_10750: rhodanese-like domain-containing protein [K01011; EC 2.8.1.1, 2.8.1.2]
* QYM18_16820: sulfurtransferase [K01011; EC 2.8.1.1, 2.8.1.2]
* tusA (QYM18_22120): sulfurtransferase TusA [K04085; EC 2.8.1.-]
* QYM18_23145: sulfurtransferase TusA family protein [K04085; EC 2.8.1.-]
* tusB (QYM18_18960): sulfurtransferase complex subunit TusB [K07237]
* tusC (QYM18_18965): sulfurtransferase complex subunit TusC [K07236]
* tusD (QYM18_18970): sulfurtransferase complex subunit TusD [K07235; EC 2.8.1.-]
* QYM18_18955: TusE/DsrC/DsvC family sulfur relay protein [K11179; EC 2.8.1.-]
* mnmA (QYM18_18835): tRNA 2-thiouridine(34) synthase MnmA [K00566; EC 2.8.1.13]
* moaE (QYM18_12830): molybdopterin synthase catalytic subunit MoaE [K03635; EC 2.8.1.12]
* QYM18_15990: radical SAM protein [K03639; EC 4.1.99.22]
* moaA (QYM18_22390): GTP 3',8-cyclase MoaA [K03639; EC 4.1.99.22]
* QYM18_12825: MoaD/ThiS family protein [K03636]
* QYM18_13035: molybdopterin-synthase adenylyltransferase MoeB [K21029; EC 2.7.7.80]
* moaC (QYM18_12820): cyclic pyranopterin monophosphate synthase MoaC [K03637; EC 4.6.1.17]
* moaB (QYM18_16695): molybdenum cofactor biosynthesis protein B [K03638; EC 2.7.7.75]
* thiI (QYM18_05260): tRNA uracil 4-sulfurtransferase ThiI [K03151; EC 2.8.1.4]
* thiS (QYM18_05400): sulfur carrier protein ThiS [K03154]
